Protein homeostasis > ubiquitin-proteasome system > membrane-associated protein degradation > ER-associated protein degradation (ERAD) > delivery to proteasome
Magnolia biondii, MapMan bin assignment (PLAZA 5.0)

Identifier: 19.2.4.2.4
Parent bin: Protein homeostasis > ubiquitin-proteasome system > membrane-associated protein degradation > ER-associated protein degradation (ERAD)
Child terms with annotated genes: Protein homeostasis > ubiquitin-proteasome system > membrane-associated protein degradation > ER-associated protein degradation (ERAD) > delivery to proteasome > ubiquitin shuttling factor (RAD23) (2); Protein homeostasis > ubiquitin-proteasome system > membrane-associated protein degradation > ER-associated protein degradation (ERAD) > delivery to proteasome > ubiquitin shuttling factor (DDI1) (1); Protein homeostasis > ubiquitin-proteasome system > membrane-associated protein degradation > ER-associated protein degradation (ERAD) > delivery to proteasome > ubiquitin shuttling factor (DSK2) (2)

Protein homeostasis > ubiquitin-proteasome system > membrane-associated protein degradation > ER-associated protein degradation (ERAD) > delivery to proteasome > ubiquitin shuttling factor (RAD23) (2):
- MBI18_g04362_MAGBIO
- MBI13_g10047_MAGBIO

Protein homeostasis > ubiquitin-proteasome system > membrane-associated protein degradation > ER-associated protein degradation (ERAD) > delivery to proteasome > ubiquitin shuttling factor (DDI1) (1):
MBI14_g00953_MAGBIO

Protein homeostasis > ubiquitin-proteasome system > membrane-associated protein degradation > ER-associated protein degradation (ERAD) > delivery to proteasome > ubiquitin shuttling factor (DSK2) (2):
- MBI05_g12023_MAGBIO
- MBI08_g12716_MAGBIO
